L-serine biosynthesis in Neptunomonas concharum

Class: Amino-acid biosynthesis. Proteins placed by automatic annotation (unreviewed entries).

Sub-pathway: L-serine from 3-phospho-D-glycerate
Step 1 of 3: phosphoglycerate dehydrogenase (EC 1.1.1.95); 2-oxoglutarate reductase (EC 1.1.1.399). Genes: serA (F0U83_01630, A0A5P1R7C4)
  (2R)-3-phosphoglycerate + NAD(+) = 3-phosphooxypyruvate + NADH + H(+) [RHEA:12641]
  (R)-2-hydroxyglutarate + NAD(+) = 2-oxoglutarate + NADH + H(+) [RHEA:49612]
Step 2 of 3: phosphoserine transaminase (EC 2.6.1.52). Genes: serC (F0U83_04170, A0A5P1R9K8)
  O-phospho-L-serine + 2-oxoglutarate = 3-phosphooxypyruvate + L-glutamate [RHEA:14329]
  4-(phosphooxy)-L-threonine + 2-oxoglutarate = (R)-3-hydroxy-2-oxo-4-phosphooxybutanoate + L-glutamate [RHEA:16573]
Step 3 of 3: phosphoserine phosphatase (EC 3.1.3.3). Genes: serB (F0U83_14575, A0A5P1RFM6)
  O-phospho-D-serine + H2O = D-serine + phosphate [RHEA:24873]
  O-phospho-L-serine + H2O = L-serine + phosphate [RHEA:21208]
